One subsystem of 2529381.3 (emmamglass/ProbioticsAndWomensHealth), a genome-scale metabolic model of Enterobacter wuhouensis: 15 reactions and 18 genes.
The model file names no subsystems; reactions are grouped by the subsystem or pathway that their identifiers have in BiGG, VMH, KEGG or MetaCyc, so a group may be only a fragment of its pathway.
Identifiers like chyo:CHH_0674 are KEGG genes, often of other species, which seem to stand in for this genome's matching genes.

1. O-Phospho-4-hydroxy-L-threonine phospho-lyase (adding water), EC 4.2.3.1
   4-(Phosphonooxy)-threonine + H2O => 4-Hydroxy-L-threonine + Phosphate  (cytosol)
   Genes: chyo:CHH_0674 or eas:Entas_0613

2. D-erythrose 4-phosphate:NAD+ oxidoreductase, EC 1.2.1.72
   H2O + NAD + D-Erythrose4-phosphate <=> 4-Phosphoerythronate + NADH + 2 H+  (cytosol)
   Genes: ecle:ECNIH2_18935

3. 4-phospho-D-erythronate:NAD+ 2-oxidoreductase, EC 1.1.1.290
   NAD + 4-Phosphoerythronate <=> 2-Oxo-3-hydroxy-4-phosphobutanoate + NADH + H+  (cytosol)
   Genes: ern:BFV67_15530

4. O-Phospho-4-hydroxy-L-threonine:2-oxoglutarate aminotransferase, EC 2.6.1.52
   4-(Phosphonooxy)-threonine + 2-Oxoglutarate <=> L-Glutamate + 2-Oxo-3-hydroxy-4-phosphobutanoate  (cytosol)
   Genes: ecle:ECNIH2_08410

5. 2.7.1.35 (Plastidal), EC 2.7.1.-
   Pyridoxol + ATP <=> Pyridoxine phosphate + ADP + H+  (cytosol)
   Genes: ecan:CWI88_06280 or rsk:RSKD131_0231 or ecle:ECNIH2_10275

6. 1.4.3.5 (Plastidal)
   O2 + Pyridoxine phosphate => Pyridoxal phosphate + H2O2  (cytosol)
   Genes: eec:EcWSU1_01917

7. Rxnbwi-11.D, EC 2.7.1.35
   Pyridoxal + ATP <=> Pyridoxal phosphate + ADP + H+  (cytosol)
   Genes: ecan:CWI88_06280 or rsk:RSKD131_0231 or ecle:ECNIH2_10275

8. 2.7.1.35 (Plastidal)
   PM + ATP <=> Pyridoxamine phosphate + ADP + H+  (cytosol)
   Genes: ecan:CWI88_06280 or rsk:RSKD131_0231 or ecle:ECNIH2_10275

9. 1.4.3.5 (Plastidal)
   H2O + O2 + Pyridoxamine phosphate => NH3 + Pyridoxal phosphate + H2O2  (cytosol)
   Genes: eec:EcWSU1_01917

10. PYRIDOXINE-4-DEHYDROGENASE-RXN, EC 1.1.1.65
   NADP + Pyridoxol <=> NADPH + H+ + Pyridoxal  (cytosol)
   Genes: eas:Entas_1880 or osi:DLJ48_00250 or rru:Rru_A1059 or dsl:Dacsa_2944 or bur:Bcep18194_B2855

11. Pyridoxine:oxygen oxidoreductase (deaminating), EC 1.1.3.12, 1.4.3.5
   O2 + Pyridoxol => H2O2 + Pyridoxal  (cytosol)
   Genes: eec:EcWSU1_01917

12. Pyridoxamine:oxygen oxidoreductase (deaminating), EC 1.4.3.5
   PM + H2O + O2 => NH3 + H2O2 + Pyridoxal  (cytosol)
   Genes: eec:EcWSU1_01917

13. NAD-dependent threonine 4-phosphate dehydrogenase, EC 1.1.1.262
   NAD + 4-(Phosphonooxy)-threonine <=> 2-Amino-3-oxo-4-phosphonooxybutyrate + NADH + H+  (cytosol)
   Genes: eau:DI57_15105 or rhj:HZY79_12550

14. rxn05116
   H+ + 2-Amino-3-oxo-4-phosphonooxybutyrate => CO2 + 3-Amino-2-oxopropyl phosphate  (cytosol)
   Genes: eau:DI57_15105 or rhj:HZY79_12550

15. pyridoxine 5'-phosphate synthase, EC 2.6.99.2
   3-Amino-2-oxopropyl phosphate + 1-deoxy-D-xylulose5-phosphate => 2 H2O + Phosphate + H+ + Pyridoxine phosphate  (cytosol)
   Genes: ctt:CtCNB1_0984 or ebg:FAI37_12385

Subsystem: Vitamin B6 metabolism